Sulfur metabolism in Arcobacter sp. L
Subsystem of KBase model GCF_000284235.1, a genome-scale metabolic model of Arcobacter sp. L. It holds 3 reactions and 1 gene.
The model file names no subsystems; reactions are grouped by the subsystem or pathway that their identifiers have in BiGG, VMH, KEGG or MetaCyc, so a group may be only a fragment of its pathway.

reaction | equation | compartment | EC | gene rule | PMID
AMP,sulfite:thioredoxin-disulfide oxidoreductase(adenosine-5'-phosphosulfate-forming) | APS + trdrd => AMP + H+ + Sulfite + trdox | cytosol | 1.8.4.10 | ABLL_RS14355 | -
hydrogen-sulfide:NADP+ oxidoreductase | 3 NADPH + 3 H+ + Sulfite => 3 H2O + 3 NADP + H2S | cytosol | 1.8.1.2, 1.8.2.2 | - | -
adenosine 3',5'-bisphosphate,sulfite:oxidized-thioredoxin oxidoreductase (3'-phosphoadenosine-5'-phosphosulfate -forming) | 3-phosphoadenylylsulfate + trdrd => Adenosine 3-5-bisphosphate + H+ + Sulfite + trdox | cytosol | 1.8.4.8 | ABLL_RS14355 | -